IMP biosynthesis via de novo pathway in Cellulomonas cellasea DSM 20118

Class: Purine metabolism. Proteins placed by automatic annotation (unreviewed entries).

Sub-pathway: IMP from 5-formamido-1-(5-phospho-D-ribosyl)imidazole-4-carboxamide
Step 1 of 1: IMP cyclohydrolase (EC 3.5.4.10); phosphoribosylaminoimidazolecarboxamide formyltransferase (EC 2.1.2.3). Genes: purH (Q760_14365, A0A0A0BAF1)
  IMP + H2O = 5-formamido-1-(5-phospho-D-ribosyl)imidazole-4-carboxamide [RHEA:18445]
  (6R)-10-formyltetrahydrofolate + 5-amino-1-(5-phospho-beta-D-ribosyl)imidazole-4-carboxamide = 5-formamido-1-(5-phospho-D-ribosyl)imidazole-4-carboxamide + (6S)-5,6,7,8-tetrahydrofolate [RHEA:22192]

Sub-pathway: N(1)-(5-phospho-D-ribosyl)glycinamide from 5-phospho-alpha-D-ribose 1-diphosphate
Step 1 of 2: amidophosphoribosyltransferase (EC 2.4.2.14). Genes: purF (Q760_09460, A0A0A0B8A9)
  5-phospho-beta-D-ribosylamine + L-glutamate + diphosphate = 5-phospho-alpha-D-ribose 1-diphosphate + L-glutamine + H2O [RHEA:14905]
Step 2 of 2: phosphoribosylamine--glycine ligase (EC 6.3.4.13). Genes: purD (Q760_12455, A0A0A0B8Y1)
  5-phospho-beta-D-ribosylamine + glycine + ATP = N(1)-(5-phospho-beta-D-ribosyl)glycinamide + ADP + phosphate + H(+) [RHEA:17453]

Sub-pathway: N(2)-formyl-N(1)-(5-phospho-D-ribosyl)glycinamide from N(1)-(5-phospho-D-ribosyl)glycinamide (10-formyl THF route)
Step 1 of 1: phosphoribosylglycinamide formyltransferase 1 (EC 2.1.2.2). Genes: purN (Q760_14405, A0A0A0B903)
  N(1)-(5-phospho-beta-D-ribosyl)glycinamide + (6R)-10-formyltetrahydrofolate = N(2)-formyl-N(1)-(5-phospho-beta-D-ribosyl)glycinamide + (6S)-5,6,7,8-tetrahydrofolate + H(+) [RHEA:15053]

Sub-pathway: 5-amino-1-(5-phospho-D-ribosyl)imidazole from N(2)-formyl-N(1)-(5-phospho-D-ribosyl)glycinamide
Step 1 of 2: phosphoribosylformylglycinamidine synthase (EC 6.3.5.3). Genes: purL (Q760_09425, A0A0A0BAA9)
  N(2)-formyl-N(1)-(5-phospho-beta-D-ribosyl)glycinamide + L-glutamine + ATP + H2O = 2-formamido-N(1)-(5-O-phospho-beta-D-ribosyl)acetamidine + L-glutamate + ADP + phosphate + H(+) [RHEA:17129]
Step 2 of 2: phosphoribosylformylglycinamidine cyclo-ligase (EC 6.3.3.1). Genes: purM (Q760_09465, A0A0A0BCP7)
  2-formamido-N(1)-(5-O-phospho-beta-D-ribosyl)acetamidine + ATP = 5-amino-1-(5-phospho-beta-D-ribosyl)imidazole + ADP + phosphate + H(+) [RHEA:23032]

Sub-pathway: 5-amino-1-(5-phospho-D-ribosyl)imidazole-4-carboxylate from 5-amino-1-(5-phospho-D-ribosyl)imidazole (N5-CAIR route)
Step 1 of 2: 5-(carboxyamino)imidazole ribonucleotide synthase (EC 6.3.4.18). Genes: purK (Q760_05125, A0A0A0B2A9)
  5-amino-1-(5-phospho-beta-D-ribosyl)imidazole + hydrogencarbonate + ATP = 5-carboxyamino-1-(5-phospho-D-ribosyl)imidazole + ADP + phosphate + 2 H(+) [RHEA:19317]
Step 2 of 2: 5-(carboxyamino)imidazole ribonucleotide mutase (EC 5.4.99.18). Genes: purE (Q760_05120, A0A0A0B556)
  5-carboxyamino-1-(5-phospho-D-ribosyl)imidazole + H(+) = 5-amino-1-(5-phospho-D-ribosyl)imidazole-4-carboxylate [RHEA:13193]

Sub-pathway: 5-amino-1-(5-phospho-D-ribosyl)imidazole-4-carboxamide from 5-amino-1-(5-phospho-D-ribosyl)imidazole-4-carboxylate
Step 1 of 2: phosphoribosylaminoimidazolesuccinocarboxamide synthase (EC 6.3.2.6). Genes: purC (Q760_12440, A0A0A0B9V5)
  5-amino-1-(5-phospho-D-ribosyl)imidazole-4-carboxylate + L-aspartate + ATP = (2S)-2-[5-amino-1-(5-phospho-beta-D-ribosyl)imidazole-4-carboxamido]succinate + ADP + phosphate + 2 H(+) [RHEA:22628]

Sub-pathway: formate from 10-formyl-5,6,7,8-tetrahydrofolate
Step 1 of 1: formyltetrahydrofolate deformylase (EC 3.5.1.10). Genes: purU (Q760_17405, A0A0A0B4K5)
  (6R)-10-formyltetrahydrofolate + H2O = (6S)-5,6,7,8-tetrahydrofolate + formate + H(+) [RHEA:19833]
